# Aminoacyl-tRNA biosynthesis - Methylocystis iwaonis
KEGG pathway miwa00970
Organism: Methylocystis iwaonis (Prokaryotes > Bacteria > Alphaproteobacteria > Methylocystis)
The steps and any description are KEGG's general ones. This genome's genes are matched to them by orthology.
Class: Genetic Information Processing > Translation

[Reactions]
L-Tyrosine => L-Tyrosyl-tRNA(Tyr). ATP + L-Tyrosine + tRNA(Tyr) <=> AMP + Diphosphate + L-Tyrosyl-tRNA(Tyr) (R02918, EC 6.1.1.1). Catalysed by tyrosyl-tRNA synthetase: tyrS (SS37A_16910).
L-Alanine => L-Alanyl-tRNA. ATP + L-Alanine + tRNA(Ala) <=> AMP + Diphosphate + L-Alanyl-tRNA (R03038, EC 6.1.1.7). Catalysed by alanyl-tRNA synthetase: alaS (SS37A_33880).
L-Arginine => L-Arginyl-tRNA(Arg). ATP + L-Arginine + tRNA(Arg) <=> AMP + Diphosphate + L-Arginyl-tRNA(Arg) (R03646, EC 6.1.1.19). Catalysed by arginyl-tRNA synthetase: argS (SS37A_16090).
L-Asparaginyl-tRNA(Asn) => L-Aspartyl-tRNA(Asn). L-Asparaginyl-tRNA(Asn) + L-Glutamate + Orthophosphate + ADP <=> L-Aspartyl-tRNA(Asn) + L-Glutamine + ATP + H2O (R04212, EC 6.3.5.6). Catalysed by aspartyl-tRNA(Asn)/glutamyl-tRNA(Gln) amidotransferase subunit A: gatA (SS37A_18110), SS37A_36230; aspartyl-tRNA(Asn)/glutamyl-tRNA(Gln) amidotransferase subunit B: gatB (SS37A_18150); aspartyl-tRNA(Asn)/glutamyl-tRNA(Gln) amidotransferase subunit C: gatC (SS37A_18100).
L-Cysteine => L-Cysteinyl-tRNA(Cys). ATP + L-Cysteine + tRNA(Cys) <=> AMP + Diphosphate + L-Cysteinyl-tRNA(Cys) (R03650, EC 6.1.1.16). Catalysed by cysteinyl-tRNA synthetase: cysS (SS37A_15770).
Glutaminyl-tRNA => L-Glutamyl-tRNA(Gln). Glutaminyl-tRNA + L-Glutamate + Orthophosphate + ADP <=> L-Glutamyl-tRNA(Gln) + L-Glutamine + ATP + H2O (R03905, EC 6.3.5.7). Catalysed by aspartyl-tRNA(Asn)/glutamyl-tRNA(Gln) amidotransferase subunit A: gatA, SS37A_36230; aspartyl-tRNA(Asn)/glutamyl-tRNA(Gln) amidotransferase subunit B: gatB; aspartyl-tRNA(Asn)/glutamyl-tRNA(Gln) amidotransferase subunit C: gatC.
Glycine => Glycyl-tRNA(Gly). ATP + Glycine + tRNA(Gly) <=> AMP + Diphosphate + Glycyl-tRNA(Gly) (R03654, EC 6.1.1.14). Catalysed by glycyl-tRNA synthetase alpha chain: glyQ (SS37A_07870); glycyl-tRNA synthetase beta chain: SS37A_24670.
L-Histidine => L-Histidyl-tRNA(His). ATP + L-Histidine + tRNA(His) <=> AMP + Diphosphate + L-Histidyl-tRNA(His) (R03655, EC 6.1.1.21). Catalysed by histidyl-tRNA synthetase: hisS (SS37A_03860).
L-Isoleucine => L-Isoleucyl-tRNA(Ile). ATP + L-Isoleucine + tRNA(Ile) <=> AMP + Diphosphate + L-Isoleucyl-tRNA(Ile) (R03656, EC 6.1.1.5). Catalysed by isoleucyl-tRNA synthetase: ileS (SS37A_01970).
L-Leucine => L-Leucyl-tRNA. ATP + L-Leucine + tRNA(Leu) <=> AMP + Diphosphate + L-Leucyl-tRNA (R03657, EC 6.1.1.4). Catalysed by leucyl-tRNA synthetase: leuS (SS37A_25230).
L-Lysine => L-Lysyl-tRNA. ATP + L-Lysine + tRNA(Lys) <=> AMP + Diphosphate + L-Lysyl-tRNA (R03658, EC 6.1.1.6). Catalysed by lysyl-tRNA synthetase, class I: lysS (SS37A_02400).
L-Methionine => L-Methionyl-tRNA. ATP + L-Methionine + tRNA(Met) <=> AMP + Diphosphate + L-Methionyl-tRNA (R03659, EC 6.1.1.10). Catalysed by methionyl-tRNA synthetase: metG (SS37A_20110).
L-Methionyl-tRNA + 10-Formyltetrahydrofolate <=> Tetrahydrofolate + N-Formylmethionyl-tRNA (R03940, EC 2.1.2.9). Catalysed by methionyl-tRNA formyltransferase: fmt (SS37A_03670).
L-Phenylalanine => L-Phenylalanyl-tRNA(Phe). ATP + L-Phenylalanine + tRNA(Phe) <=> AMP + Diphosphate + L-Phenylalanyl-tRNA(Phe) (R03660, EC 6.1.1.20). Catalysed by phenylalanyl-tRNA synthetase alpha chain: pheS (SS37A_09490); phenylalanyl-tRNA synthetase beta chain: pheT (SS37A_09460).
L-Proline => L-Prolyl-tRNA(Pro). ATP + L-Proline + tRNA(Pro) <=> AMP + Diphosphate + L-Prolyl-tRNA(Pro) (R03661, EC 6.1.1.15). Catalysed by prolyl-tRNA synthetase: proS (SS37A_22750).
L-Serine => L-Seryl-tRNA(Ser). ATP + L-Serine + tRNA(Ser) <=> AMP + Diphosphate + L-Seryl-tRNA(Ser) (R03662, EC 6.1.1.11). Catalysed by seryl-tRNA synthetase: serS (SS37A_16200).
L-Threonine => L-Threonyl-tRNA(Thr). ATP + L-Threonine + tRNA(Thr) <=> AMP + Diphosphate + L-Threonyl-tRNA(Thr) (R03663, EC 6.1.1.3). Catalysed by threonyl-tRNA synthetase: thrS (SS37A_29360).
L-Tryptophan => L-Tryptophanyl-tRNA(Trp). ATP + L-Tryptophan + tRNA(Trp) <=> AMP + Diphosphate + L-Tryptophanyl-tRNA(Trp) (R03664, EC 6.1.1.2). Catalysed by tryptophanyl-tRNA synthetase: trpS (SS37A_11260).
L-Valine => L-Valyl-tRNA(Val). ATP + L-Valine + tRNA(Val) <=> AMP + Diphosphate + L-Valyl-tRNA(Val) (R03665, EC 6.1.1.9). Catalysed by valyl-tRNA synthetase: valS (SS37A_30110).
L-Aspartate => L-Aspartyl-tRNA(Asp). tRNA(Asp) + L-Aspartate + ATP <=> L-Aspartyl-tRNA(Asp) + Diphosphate + AMP (R05577, EC 6.1.1.12). Catalysed by aspartyl-tRNA synthetase: aspS (SS37A_15280).
L-Glutamate => L-Glutamyl-tRNA(Glu). tRNA(Glu) + L-Glutamate + ATP <=> L-Glutamyl-tRNA(Glu) + Diphosphate + AMP (R05578, EC 6.1.1.17). Catalysed by glutamyl-tRNA synthetase: gltX_1 (SS37A_23480), gltX_3 (SS37A_30510).
L-Serine => L-Seryl-tRNA(Sec). ATP + L-Serine + tRNA(Sec) <=> AMP + Diphosphate + L-Seryl-tRNA(Sec) (R08218, EC 6.1.1.11). Catalysed by seryl-tRNA synthetase: serS.

[Other genes on the map]
SS37A_t00060: tRNA-Ala [K14218]
SS37A_t00130: tRNA-Ala [K14218]
SS37A_t00260: tRNA-Ala [K14218]
SS37A_t00380: tRNA-Ala [K14218]
SS37A_t00460: tRNA-Ala [K14218]
SS37A_t00120: tRNA-Arg [K14219]
SS37A_t00150: tRNA-Arg [K14219]
SS37A_t00290: tRNA-Arg [K14219]
SS37A_t00300: tRNA-Arg [K14219]
SS37A_t00530: tRNA-Arg [K14219]
SS37A_t00210: tRNA-Asn [K14220]
SS37A_t00090: tRNA-Asp [K14221]
SS37A_t00170: tRNA-Cys [K14222]
SS37A_t00420: tRNA-Gln [K14223]
SS37A_t00440: tRNA-Gln [K14223]
SS37A_t00190: tRNA-Glu [K14224]
SS37A_t00340: tRNA-Glu [K14224]
SS37A_t00030: tRNA-Gly [K14225]
SS37A_t00230: tRNA-Gly [K14225]
SS37A_t00400: tRNA-Gly [K14225]
SS37A_t00040: tRNA-His [K14226]
SS37A_t00050: tRNA-Ile [K14227]
SS37A_t00390: tRNA-Ile [K14227]
SS37A_t00470: tRNA-Ile [K14227]
SS37A_t00270: tRNA-Leu [K14228]
SS37A_t00330: tRNA-Leu [K14228]
SS37A_t00350: tRNA-Leu [K14228]
SS37A_t00520: tRNA-Leu [K14228]
SS37A_t00110: tRNA-Lys [K14229]
SS37A_t00490: tRNA-Lys [K14229]
SS37A_t00070: tRNA-Met [K14230]
SS37A_t00140: tRNA-Met [K14230]
SS37A_t00160: tRNA-Met [K14230]
SS37A_t00370: tRNA-Met [K14230]
SS37A_t00450: tRNA-Met [K14230]
SS37A_t00020: tRNA-Phe [K14231]
SS37A_t00180: tRNA-Pro [K14232]
SS37A_t00240: tRNA-Pro [K14232]
SS37A_t00280: tRNA-Pro [K14232]
SS37A_t00320: tRNA-Ser [K14233]
SS37A_t00360: tRNA-Ser [K14233]
SS37A_t00500: tRNA-Ser [K14233]
SS37A_t00510: tRNA-Ser [K14233]
SS37A_t00080: tRNA-Thr [K14234]
SS37A_t00220: tRNA-Thr [K14234]
SS37A_t00540: tRNA-Thr [K14234]
SS37A_t00310: tRNA-Trp [K14235]
SS37A_t00100: tRNA-Tyr [K14236]
SS37A_t00200: tRNA-Val [K14237]
SS37A_t00480: tRNA-Val [K14237]
SS37A_t00550: tRNA-Val [K14237]
